A KEGG organism pathway
Organism: Micromys minutus (European harvest mouse)
Derived from the reference map by orthology, which does not show that the pathway is active here.
Only part of this genome's gene assignments is listed here.

Reaction sequence 1 (genes listed for only part of it):
(1) alpha-D-Glucose => alpha-D-Glucose 6-phosphate. ATP + alpha-D-Glucose <=> ADP + alpha-D-Glucose 6-phosphate (R01786, EC 2.7.1.1). Catalysed by hexokinase: HK3 (308423952), HK2 (308432477), HK1 (308436997), HKDC1 (308437122).
(2) alpha-D-Glucose 6-phosphate <=> D-Fructose 6-phosphate. Reaction R13199.
(3) D-Fructose 6-phosphate => D-Fructose 1,6-bisphosphate. Reaction R00756 or R05805.
(4) D-Fructose 1,6-bisphosphate <=> Glycerone phosphate + D-Glyceraldehyde 3-phosphate (R01068, EC 4.1.2.13). Catalysed by fructose-bisphosphate aldolase, class I: ALDOC (308426556), ALDOB (308438763).
(5) Glycerone phosphate <=> D-Glyceraldehyde 3-phosphate. D-Glyceraldehyde 3-phosphate <=> Glycerone phosphate (R01015, EC 5.3.1.1). Catalysed by triosephosphate isomerase (TIM): TPI1 (308418769).
(6) D-Glyceraldehyde 3-phosphate <=> 3-Phospho-D-glyceroyl phosphate. D-Glyceraldehyde 3-phosphate + Orthophosphate + NAD+ <=> 3-Phospho-D-glyceroyl phosphate + NADH + H+ (R01061, EC 1.2.1.12). Catalysed by glyceraldehyde 3-phosphate dehydrogenase (phosphorylating): LOC308432685 (308432685).
(7) 3-Phospho-D-glyceroyl phosphate <=> 3-Phospho-D-glycerate. Reaction R01512.
(8) 3-Phospho-D-glycerate <=> 2-Phospho-D-glycerate. 2-Phospho-D-glycerate <=> 3-Phospho-D-glycerate (R01518, EC 5.4.2.11). Catalysed by 2,3-bisphosphoglycerate-dependent phosphoglycerate mutase: PGAM1 (308415874), LOC308417803 (308417803), LOC308419683 (308419683), PGAM2 (308429528); bisphosphoglycerate/phosphoglycerate mutase: BPGM (308432746).
(9) 2-Phospho-D-glycerate <=> Phosphoenolpyruvate. 2-Phospho-D-glycerate <=> Phosphoenolpyruvate + H2O (R00658, EC 4.2.1.11). Catalysed by enolase 4: ENO4 (308418234).
(10) Phosphoenolpyruvate => Pyruvate. ATP + Pyruvate <=> ADP + Phosphoenolpyruvate (R00200, EC 2.7.1.40). Catalysed by pyruvate kinase: PKM (308430594).

Further reactions:
* Pyruvate + Thiamin diphosphate => 2-(alpha-Hydroxyethyl)thiamine diphosphate. Pyruvate + Thiamin diphosphate <=> 2-(alpha-Hydroxyethyl)thiamine diphosphate + CO2 (R00014, EC 1.2.4.1). Catalysed by pyruvate dehydrogenase E1 component subunit beta: LOC308416558 (308416558), PDHB (308428108).
* 2-(alpha-Hydroxyethyl)thiamine diphosphate + Enzyme N6-(lipoyl)lysine <=> [Dihydrolipoyllysine-residue acetyltransferase] S-acetyldihydrolipoyllysine + Thiamin diphosphate (R03270, EC 1.2.4.1). Catalysed by pyruvate dehydrogenase E1 component subunit beta: LOC308416558, PDHB.
* Enzyme N6-(dihydrolipoyl)lysine <=> Enzyme N6-(lipoyl)lysine. Enzyme N6-(dihydrolipoyl)lysine + NAD+ <=> Enzyme N6-(lipoyl)lysine + NADH + H+ (R07618, EC 1.8.1.4). Catalysed by dihydrolipoyl dehydrogenase: DLD (308419503).
* alpha-D-Glucose <=> beta-D-Glucose (R01602, EC 5.1.3.3). Catalysed by aldose 1-epimerase: GALM (308418557).
* beta-D-Glucose => beta-D-Glucose 6-phosphate. ATP + beta-D-Glucose <=> ADP + beta-D-Glucose 6-phosphate (R01600, EC 2.7.1.1). Catalysed by hexokinase: HK3, HK2, HK1, HKDC1.
* alpha-D-Glucose 6-phosphate => alpha-D-Glucose. alpha-D-Glucose 6-phosphate + H2O <=> alpha-D-Glucose + Orthophosphate (R01788, EC 3.1.3.9). Catalysed by glucose-6-phosphatase: G6PC1 (308425867), G6PC3 (308426377), G6PC2 (308428640).
* 3-Phospho-D-glyceroyl phosphate <=> 2,3-Bisphospho-D-glycerate (R01662, EC 5.4.2.4). Catalysed by bisphosphoglycerate/phosphoglycerate mutase: BPGM.
* 2,3-Bisphospho-D-glycerate <=> 3-Phospho-D-glycerate. 2,3-Bisphospho-D-glycerate + Protein histidine <=> 3-Phospho-D-glycerate + Protein N(tau)-phospho-L-histidine (R01516, EC 5.4.2.11). Catalysed by bisphosphoglycerate/phosphoglycerate mutase: BPGM.
* Acetate => Acetyl-CoA. ATP + Acetate + CoA <=> AMP + Diphosphate + Acetyl-CoA (R00235, EC 6.2.1.1). Catalysed by acetyl-CoA synthetase: ACSS2 (308426825), ACSS1 (308427301).
* Acetaldehyde <=> Acetate. Acetaldehyde + NAD+ + H2O <=> Acetate + NADH + H+ (R00710, EC 1.2.1.3). Catalysed by aldehyde dehydrogenase family 9 member A1: ALDH9A1 (308425555).
* Ethanol <=> Acetaldehyde. Ethanol + NADP+ <=> Acetaldehyde + NADPH + H+ (R00746, EC 1.1.1.2). Catalysed by alcohol dehydrogenase (NADP+): LOC308413601 (308413601), AKR1A1 (308424534).
* D-Glucose 1-phosphate <=> alpha-D-Glucose 6-phosphate (R00959, EC 5.4.2.2). Catalysed by phosphoglucomutase: PGM1 (308424556).

Name of this pathway: Glycolysis / Gluconeogenesis - Micromys minutus (European harvest mouse)
KEGG pathway mmiu00010
Class: Metabolism > Carbohydrate metabolism
